Organism: Halomonas huangheensis. Proteins placed by automatic annotation (unreviewed entries).

Member: glucosamine-1-phosphate N-acetyltransferase (EC 2.3.1.157); UDP-N-acetylglucosamine diphosphorylase (EC 2.7.7.23). Genes: glmU (BJB45_20400, W1N606)
  alpha-D-glucosamine 1-phosphate + acetyl-CoA = N-acetyl-alpha-D-glucosamine 1-phosphate + CoA + H(+) [RHEA:13725]
  N-acetyl-alpha-D-glucosamine 1-phosphate + UTP + H(+) = UDP-N-acetyl-alpha-D-glucosamine + diphosphate [RHEA:13509]
Member: UDP-3-O-(3-hydroxymyristoyl)glucosamine N-acyltransferase (EC 2.3.1.191). Genes: lpxD (BJB45_01285, W1N498)
  a UDP-3-O-[(3R)-3-hydroxyacyl]-alpha-D-glucosamine + a (3R)-hydroxyacyl-[ACP] = a UDP-2-N,3-O-bis[(3R)-3-hydroxyacyl]-alpha-D-glucosamine + holo-[ACP] + H(+) [RHEA:53836]
Member: lipid-A-disaccharide synthase (EC 2.4.1.182). Genes: lpxB (BJB45_01300, W1N2Q1)
  a lipid X + a UDP-2-N,3-O-bis[(3R)-3-hydroxyacyl]-alpha-D-glucosamine = a lipid A disaccharide + UDP + H(+) [RHEA:67828]

Pathway: LPS lipid A biosynthesis (bacterial outer membrane biogenesis) in Halomonas huangheensis.
